A KEGG organism pathway
Organism: Mucilaginibacter gotjawali (Prokaryotes > Bacteria > Bacteroidota > Mucilaginibacter)
Projected from a reference pathway through KEGG orthologs, so not all of it need apply to this organism.

Reactions
- L-Glutamate => gamma-L-Glutamyl-L-cysteine. ATP + L-Glutamate + L-Cysteine <=> ADP + Orthophosphate + gamma-L-Glutamyl-L-cysteine (R00894, EC 6.3.2.2). Catalysed by glutamate---cysteine ligase / carboxylate-amine ligase: ybdK (MgSA37_04445).
- Glutathione => Glutathione disulfide. Hydrogen peroxide + 2 Glutathione <=> Glutathione disulfide + 2 H2O (R00274, EC 1.11.1.9). Catalysed by glutathione peroxidase: gpx1_1 (MgSA37_01321).
- Cys-Gly => Glycine + L-Cysteine. Cys-Gly + H2O <=> L-Cysteine + Glycine (R00899, EC 3.4.11.2). Catalysed by aminopeptidase N: pepN_1 (MgSA37_00140).
- R-S-Cysteinylglycine => S-Substituted L-cysteine + Glycine. R-S-Cysteinylglycine + H2O <=> S-Substituted L-cysteine + Glycine (R04951, EC 3.4.11.2). Catalysed by aminopeptidase N: pepN_1.
- NADP+ => NADPH. Isocitrate + NADP+ <=> 2-Oxoglutarate + CO2 + NADPH + H+ (R00267, EC 1.1.1.42). Catalysed by isocitrate dehydrogenase: icd (MgSA37_03664).

The pathway described above: Glutathione metabolism - Mucilaginibacter gotjawali
KEGG pathway mgot00480
Class: Metabolism > Metabolism of other amino acids
